Organism: Aminipila terrae. Proteins placed by automatic annotation (unreviewed entries).

Other members. Genes: phaC (Ami3637_10715, A0A6P1MMD5), Ami3637_10710 (A0A6P1MP94)

Pathway: poly-(R)-3-hydroxybutanoate biosynthesis (biopolymer metabolism) in Aminipila terrae.
